EMBL GEMs Pricia antarctica DSM 23421: Tyrosine, Tryptophan, and Phenylalanine Metabolism
Organism: Pricia antarctica DSM 23421
22 reactions and 22 genes.
The model file names no subsystems; reactions are grouped by the subsystem or pathway that their identifiers have in BiGG, VMH, KEGG or MetaCyc, so a group may be only a fragment of its pathway.

- D-Erythrose 4-phosphate + H2O + Phosphoenolpyruvate => 2-Dehydro-3-deoxy-D-arabino-heptonate 7-phosphate + Phosphate in the cytosol. 3-deoxy-D-arabino-heptulosonate 7-phosphate synthetase (EC 2.5.1.54), encoded by WP_091871963.1.
- 2-Dehydro-3-deoxy-D-arabino-heptonate 7-phosphate => 3-Dehydroquinate + Phosphate in the cytosol. 3-dehydroquinate synthase (EC 4.2.3.4), encoded by WP_091867761.1 or WP_091871078.1 or WP_091873721.1.
- 3-Dehydroquinate => 3-Dehydroshikimate + H2O in the cytosol. 3-dehydroquinate dehydratase, irreversible (EC 4.2.1.10), encoded by WP_091869865.1.
- 3-Dehydroshikimate + H+ + Nicotinamide adenine dinucleotide phosphate - reduced <=> Nicotinamide adenine dinucleotide phosphate + Shikimate in the cytosol. Shikimate dehydrogenase (EC 1.1.1.282), encoded by WP_091869070.1.
- ATP + Shikimate => ADP + H+ + Shikimate 5-phosphate in the cytosol. Shikimate kinase (EC 2.7.1.71), encoded by WP_091873721.1.
- Phosphoenolpyruvate + Shikimate 5-phosphate <=> 5-O-(1-Carboxyvinyl)-3-phosphoshikimate + Phosphate in the cytosol. 3-phosphoshikimate 1-carboxyvinyltransferase (EC 2.5.1.19), encoded by WP_091872310.1.
- 5-O-(1-Carboxyvinyl)-3-phosphoshikimate => Chorismate + Phosphate in the cytosol. Chorismate synthase (EC 4.2.3.5), encoded by WP_091867855.1.
- Chorismate + L-Glutamine => Anthranilate + L-Glutamate + H+ + Pyruvate in the cytosol. Anthranilate synthase (EC 4.1.3.27), encoded by WP_091871468.1 or WP_091871473.1 or (WP_091871468.1 and WP_091871470.1).
- Anthranilate + 5-Phospho-alpha-D-ribose 1-diphosphate => Diphosphate + N-(5-Phospho-D-ribosyl)anthranilate in the cytosol. Anthranilate phosphoribosyltransferase (EC 2.4.2.18), encoded by WP_091871468.1 or WP_091871473.1.
- N-(5-Phospho-D-ribosyl)anthranilate => 1-(2-Carboxyphenylamino)-1-deoxy-D-ribulose 5-phosphate in the cytosol. Phosphoribosylanthranilate isomerase (irreversible) (EC 5.3.1.24), encoded by WP_091871491.1.
- 1-(2-Carboxyphenylamino)-1-deoxy-D-ribulose 5-phosphate + H+ => C'-(3-Indolyl)-glycerol 3-phosphate + CO2 + H2O in the cytosol. Indole-3-glycerol-phosphate synthase (EC 4.1.1.48), encoded by WP_091871479.1 or WP_091871491.1.
- C'-(3-Indolyl)-glycerol 3-phosphate + L-Serine => Glyceraldehyde 3-phosphate + H2O + L-Tryptophan in the cytosol. Tryptophan synthase (indoleglycerol phosphate) (EC 4.2.1.20), encoded by WP_091871498.1 or (WP_091871495.1 and WP_091871498.1).
- C'-(3-Indolyl)-glycerol 3-phosphate => Glyceraldehyde 3-phosphate + Indole in the cytosol. Tryptophan synthase (indoleglycerol phosphate) (EC 4.2.1.20), encoded by WP_091871498.1.
- Indole + L-Serine => H2O + L-Tryptophan in the cytosol. Tryptophan synthase (indole) (EC 4.2.1.20), encoded by WP_091871495.1.
- 2-Oxoglutarate + L-Phenylalanine <=> L-Glutamate + Phenylpyruvate in the cytosol. Phenylalanine transaminase (EC 2.6.1.9), encoded by WP_091865272.1 or WP_091866646.1 or WP_091868824.1 or WP_091871630.1 or WP_091871970.1.
- 2-Oxoglutarate + L-Tyrosine <=> 3-(4-Hydroxyphenyl)pyruvate + L-Glutamate in the cytosol. Tyrosine transaminase (EC 2.6.1.1, 2.6.1.5, 2.6.1.57), encoded by WP_091865272.1 or WP_091866646.1 or WP_091868824.1 or WP_091871630.1 or WP_091871970.1.
- Coenzyme A + Phenylpyruvate + Ferredoxin (oxidized form 4:2) <=> CO2 + H+ + Phenylacetyl-CoA + Ferredoxin (reduced form 4:2) in the cytosol. Indolepyruvate ferredoxin oxidoreductase (phenylpyvurate), no gene assigned.
- Coenzyme A + Indolepyruvate + Ferredoxin (oxidized form 4:2) <=> CO2 + H+ + Ferredoxin (reduced form 4:2) + S-2-(indol-3-yl)acetyl-CoA in the cytosol. Indolepyruvate ferredoxin oxidoreductase, no gene assigned.
- Chorismate => Prephenate in the cytosol. Chorismate mutase (EC 5.4.99.5), encoded by WP_091871963.1 or WP_091871973.1.
- Nicotinamide adenine dinucleotide + Prephenate => 3-(4-Hydroxyphenyl)pyruvate + CO2 + Nicotinamide adenine dinucleotide - reduced in the cytosol. Prephenate dehydrogenase (EC 1.3.1.12), encoded by WP_091871966.1.
- H+ + Prephenate => CO2 + H2O + Phenylpyruvate in the cytosol. Prephenate dehydratase (EC 4.2.1.91), encoded by WP_091871973.1.
- H+ + Indolepyruvate <=> CO2 + Indole 3 acetaldehyde in the cytosol. Indole 3 pyruvate decarboxylase (EC 4.1.1.74), no gene assigned.